Organism: Secale cereale
Source: MapMan bin assignment (PLAZA 5.0)

Genes assigned to this bin (3):
- GWHGASIY001265
- GWHGASIY001266
- GWHGASIY039001

MapMan bin: Protein homeostasis > ubiquitin-proteasome system > ubiquitin-fold protein conjugation > ubiquitin conjugation (ubiquitylation) > ubiquitin-ligase E3 activities > RING-domain E3 ligase activities > RING-H2-class ligase activities > ubiquitin protein ligase (RFI2)
Identifier: 19.2.2.1.4.3.3.6
Parent bin: Protein homeostasis > ubiquitin-proteasome system > ubiquitin-fold protein conjugation > ubiquitin conjugation (ubiquitylation) > ubiquitin-ligase E3 activities > RING-domain E3 ligase activities > RING-H2-class ligase activities
